Organism: Elaeis guineensis
Source: PlantRegMap
Method: promoter scan with the factor's binding motif, no further support

Genes with the motif in their promoter (143):
LOC105032098, LOC105032332, LOC105032346, LOC105032350, LOC105032388, LOC105032829, LOC105033241, LOC105033318, LOC105033327, LOC105033376, LOC105033378, LOC105033518, LOC105033787, LOC105034336, LOC105034508, LOC105034540, LOC105035063, LOC105035092, LOC105035509, LOC105036027, LOC105036233, LOC105036397, LOC105036760, LOC105036968, LOC105037124,
LOC105037237, LOC105037365, LOC105037753, LOC105037819, LOC105037953, LOC105037973, LOC105038265, LOC105039024, LOC105040090, LOC105040172, LOC105040278, LOC105040512, LOC105040516, LOC105040612, LOC105040658, LOC105041089, LOC105041104, LOC105041279, LOC105041629, LOC105042068, LOC105042164, LOC105042253, LOC105042493, LOC105042574, LOC105042735,
LOC105043047, LOC105043233, LOC105043284, LOC105043333, LOC105043414, LOC105043870, LOC105043882, LOC105044394, LOC105044450, LOC105045434, LOC105045546, LOC105046259, LOC105046435, LOC105046540, LOC105046567, LOC105046697, LOC105046757, LOC105046761, LOC105047084, LOC105047315, LOC105047324, LOC105047357, LOC105047565, LOC105047700, LOC105048149,
LOC105048906, LOC105048933, LOC105049208, LOC105049212, LOC105049466, LOC105049526, LOC105049570, LOC105049648, LOC105049732, LOC105049839, LOC105050063, LOC105050303, LOC105050348, LOC105050476, LOC105050967, LOC105051019, LOC105051020, LOC105051379, LOC105051441, LOC105052023, LOC105052128, LOC105052429, LOC105052434, LOC105052541, LOC105053252,
LOC105053538, LOC105053548, LOC105053609, LOC105053665, LOC105053804, LOC105054541, LOC105054794, LOC105054825, LOC105055141, LOC105055158, LOC105056323, LOC105056410, LOC105056929, LOC105057145, LOC105057235, LOC105057300, LOC105057332, LOC105057450, LOC105057848, LOC105057855, LOC105057903, LOC105058098, LOC105058140, LOC105058292, LOC105058412,
LOC105058701, LOC105058787, LOC105058960, LOC105059178, LOC105059444, LOC105059625, LOC105060293, LOC105060374, LOC105060593, LOC105060668, LOC105061055, rpl2, rpl23, TRNAE-CUC, TRNAH-GUG, TRNAL-AAG, TRNAV-UAC, ycf2

Regulon: LOC105046145 targets
Product: transcription factor GAMYB
